One subsystem of 2572089.3 (emmamglass/PATHGENN), a genome-scale metabolic model of TM7 phylum sp. oral taxon 952: 4 reactions and 4 genes.
The model file names no subsystems; reactions are grouped by the subsystem or pathway that their identifiers have in BiGG, VMH, KEGG or MetaCyc, so a group may be only a fragment of its pathway.
Identifiers like sox:TM7x_02300 are KEGG genes, often of other species, which seem to stand in for this genome's matching genes.

reaction | equation | compartment | EC | gene rule | PMID
Cytosol Aminopeptidase | R-S-Cysteinylglycine + H2O <=> R-S-Alanine + Glycine | cytosol | 3.4.11.1, 3.4.11.2, 3.4.11.23 | sox:TM7x_02300 | -
L-cysteinylglycine dipeptidase | Cys-Gly + H2O <=> L-Cysteine + Glycine | cytosol | 3.4.11.1, 3.4.11.2, 3.4.11.23 | sox:TM7x_02300 | -
Glutathione Reductase (Nadph) | Oxidized glutathione + NADPH + H+ <=> 2 GSH + NADP | cytosol | 1.6.4.2, 1.8.1.7 | llm:llmg_2331 or mzh:Mzhil_1631 | -
S-adenosylmethioninamine:cadaverine 3-aminopropyltransferase | Cadaverine + S-Adenosylmethioninamine <=> Aminopropylcadaverine + H+ + 5-Methylthioadenosine | cytosol | 2.5.1.16 | sox:TM7x_01235 | -

Subsystem: Glutathione metabolism